# BMP10
Organism: Homo sapiens
Evidence: text mining, prediction, high-throughput screens or automatic expansion of pathway diagrams; not curated as such by hand
Identifier: O95393
Protein name: Bone morphogenetic protein 10

Text-mined or predicted regulation:
1. MEF2C (Myocyte-specific enhancer factor 2C) induces transcription of BMP10 [ExTRI; PMID 15073151, 22996691]
2. ARID1A (AT-rich interactive domain-containing protein 1A) induces transcription of BMP10 [ExTRI; PMID 22621927]
3. IRX5 (Iroquois-class homeodomain protein IRX-5) induces transcription of BMP10 [ExTRI; PMID 22992950]
4. NKX2-5 (Homeobox protein Nkx-2.5) induces transcription of BMP10 [ExTRI; PMID 22996691]
5. Transcription factors without a cited paper, each regulates transcription of BMP10: CEBPA, CTCF, ETS1, FOS, GATA3, PRDM14, STAT1 [PAZAR, DoRothEA confidence D]; GATA2 [JASPAR, PAZAR, DoRothEA confidence C]; RELB [ReMap, DoRothEA confidence D]